Glycolysis / Gluconeogenesis in Nostoc sp. PCC 7120 = FACHB-418
Subsystem of KBase model GCF_000009705.1, a genome-scale metabolic model of Nostoc sp. PCC 7120 = FACHB-418. It holds 18 reactions and 25 genes.
The model file names no subsystems; reactions are grouped by the subsystem or pathway that their identifiers have in BiGG, VMH, KEGG or MetaCyc, so a group may be only a fragment of its pathway.

reaction | equation | compartment | EC | gene rule | PMID
rxn00148_c0: ATP:pyruvate 2-O-phosphotransferase | ATP + Pyruvate ⇌ ADP + Phosphoenolpyruvate + H+ | cytosol | 2.7.1.40 | PCC7120DELTA_RS14640 and PCC7120DELTA_RS21755 | -
rxn00459_c0: 2-phospho-D-glycerate hydro-lyase (phosphoenolpyruvate-forming) | 2-Phospho-D-glycerate ⇌ H2O + Phosphoenolpyruvate | cytosol | 4.2.1.11 | PCC7120DELTA_RS19415 and PCC7120DELTA_RS06315 | -
rxn08615_c0: glycogen synthase (ADPGlc) | ADPglucose + glycogen(n-1) ⇌ ADP + Glycogen | cytosol | 2.4.1.21 | PCC7120DELTA_RS11185 and PCC7120DELTA_RS02130 | -
rxn01871_c0: acetyl-CoA:enzyme N6-(dihydrolipoyl)lysine S-acetyltransferase | Acetyl-CoA + Dihydrolipoamide ⇌ CoA + S-Acetyldihydrolipoamide | cytosol | 2.3.1.12 | PCC7120DELTA_RS19755 | -
rxn02342_c0: 2-(alpha-Hydroxyethyl)thiamine diphosphate:lipoamide | Lipoamide + 2-Hydroxyethyl-ThPP ⇌ TPP + S-Acetyldihydrolipoamide | cytosol | 1.2.4.1 | PCC7120DELTA_RS02570 and PCC7120DELTA_RS15315 | -
rxn00011_c0: pyruvate:thiamin diphosphate acetaldehydetransferase (decarboxylating) | Pyruvate + TPP + H+ → CO2 + 2-Hydroxyethyl-ThPP | cytosol | 1.2.4.1, 2.2.1.6, 4.1.1.1 | (PCC7120DELTA_RS24700 and PCC7120DELTA_RS24765) or (PCC7120DELTA_RS02570 and PCC7120DELTA_RS15315) | -
rxn01106_c0: 2-Phospho-D-glycerate 2,3-phosphomutase | 2-Phospho-D-glycerate ⇌ 3-Phosphoglycerate | cytosol | 5.4.2.1, 5.4.2.11, 5.4.2.12 | PCC7120DELTA_RS18430 or PCC7120DELTA_RS22635 | -
rxn01100_c0: ATP:3-phospho-D-glycerate 1-phosphotransferase | ATP + 3-Phosphoglycerate ⇌ ADP + 1,3-Bisphospho-D-glycerate | cytosol | 2.7.2.3 | PCC7120DELTA_RS22380 | -
rxn00781_c0: D-Glyceraldehyde-3-phosphate:NAD+ oxidoreductase(phosphorylating) | NAD + Phosphate + Glyceraldehyde3-phosphate ⇌ NADH + H+ + 1,3-Bisphospho-D-glycerate | cytosol | 1.2.1.12, 1.2.1.59 | PCC7120DELTA_RS07330 and PCC7120DELTA_RS14645 | -
rxn01103_c0: 3-Phospho-D-glyceroyl phosphate phosphohydrolase | H2O + 1,3-Bisphospho-D-glycerate → Phosphate + H+ + 3-Phosphoglycerate | cytosol | 3.6.1.7 | PCC7120DELTA_RS06250 | -
rxn00782_c0: D-Glyceraldehyde-3-phosphate:NADP+ oxidoreductase(phosphorylating) | NADPH + H+ + 1,3-Bisphospho-D-glycerate → NADP + Phosphate + Glyceraldehyde3-phosphate | cytosol | 1.2.1.13, 1.2.1.59 | PCC7120DELTA_RS26885 | -
rxn00747_c0: D-glyceraldehyde-3-phosphate aldose-ketose-isomerase | Glyceraldehyde3-phosphate ⇌ Glycerone-phosphate | cytosol | 5.3.1.1 | PCC7120DELTA_RS23600 | -
rxn00543_c0: Ethanol:NAD+ oxidoreductase | NAD + Ethanol ⇌ NADH + H+ + Acetaldehyde | cytosol | 1.1.1.1, 1.1.1.71 | PCC7120DELTA_RS06260 | -
rxn00506_c0: Acetaldehyde:NAD+ oxidoreductase | H2O + NAD + Acetaldehyde → NADH + Acetate + 2 H+ | cytosol | 1.2.1.3, 1.2.1.5 | PCC7120DELTA_RS26700 and PCC7120DELTA_RS20085 | -
rxn01977_c0: alpha-D-Glucose 6-phosphate ketol-isomerase | D-glucose-6-phosphate ⇌ beta-D-Glucose 6-phosphate | cytosol | 5.1.3.15, 5.3.1.9 | PCC7120DELTA_RS07110 | -
rxn02380_c0: beta-D-Glucose 6-phosphate ketol-isomerase | beta-D-Glucose 6-phosphate ⇌ D-fructose-6-phosphate | cytosol | 5.3.1.9 | PCC7120DELTA_RS07110 | -
rxn01169_c0: ATP:beta-D-glucose 6-phosphotransferase | ATP + beta-D-Glucose ⇌ ADP + H+ + beta-D-Glucose 6-phosphate | cytosol | 2.7.1.1, 2.7.1.2 | PCC7120DELTA_RS16630 | -
rxn01171_c0: D-glucose 1-epimerase | D-Glucose ⇌ beta-D-Glucose | cytosol | 5.1.3.3 | PCC7120DELTA_RS15320 | -

Genes: PCC7120DELTA_RS02570, PCC7120DELTA_RS15315, PCC7120DELTA_RS14640, PCC7120DELTA_RS21755, PCC7120DELTA_RS07330, PCC7120DELTA_RS14645, PCC7120DELTA_RS26700, PCC7120DELTA_RS20085, PCC7120DELTA_RS07110, PCC7120DELTA_RS23600, PCC7120DELTA_RS11185, PCC7120DELTA_RS02130, PCC7120DELTA_RS19755, PCC7120DELTA_RS16630, PCC7120DELTA_RS22380, PCC7120DELTA_RS18430, PCC7120DELTA_RS22635, PCC7120DELTA_RS06250, PCC7120DELTA_RS06260, PCC7120DELTA_RS24700, PCC7120DELTA_RS24765, PCC7120DELTA_RS19415, PCC7120DELTA_RS06315, PCC7120DELTA_RS26885, PCC7120DELTA_RS15320